Cysteine and methionine metabolism - Methylomarinovum tepidoasis
KEGG pathway meiy00270
Organism: Methylomarinovum tepidoasis (Prokaryotes > Bacteria > other Gammaproteobacteria > Methylomarinovum)
Projected from a reference pathway through KEGG orthologs, so not all of it need apply to this organism.
Only part of this genome's gene assignments is listed here.
Class: Metabolism > Amino acid metabolism

Methionine salvage pathway (module M00034, partly present):
(1) L-Methionine => S-Adenosyl-L-methionine. Orthophosphate + Diphosphate + S-Adenosyl-L-methionine <=> ATP + L-Methionine + H2O (R00177, EC 2.5.1.6). Catalysed by S-adenosylmethionine synthetase: MIN45_P1228.
(2) S-Adenosyl-L-methionine => S-Adenosylmethioninamine. S-Adenosyl-L-methionine + H+ <=> S-Adenosylmethioninamine + CO2 (R00178, EC 4.1.1.50). Catalysed by S-adenosylmethionine decarboxylase: MIN45_P0101.
(3) S-Adenosylmethioninamine => 5'-Methylthioadenosine. S-Adenosylmethioninamine + Putrescine <=> 5'-Methylthioadenosine + Spermidine (R01920, EC 2.5.1.16). Catalysed by spermidine synthase: MIN45_P0078.
(4) 5'-Methylthioadenosine => 5-Methylthio-D-ribose. 5'-Methylthioadenosine + H2O <=> Adenine + 5-Methylthio-D-ribose (R01401, EC 3.2.2.9). Catalysed by adenosylhomocysteine nucleosidase: MIN45_P1531.
(5) 5-Methylthio-D-ribose => S-Methyl-5-thio-D-ribose 1-phosphate. Reaction R04143.
* Alternative to steps 4-5: 5'-Methylthioadenosine => S-Methyl-5-thio-D-ribose 1-phosphate. 5'-Methylthioadenosine + Orthophosphate <=> Adenine + S-Methyl-5-thio-D-ribose 1-phosphate (R01402, EC 2.4.2.28). Catalysed by purine-nucleoside/S-methyl-5'-thioadenosine phosphorylase / adenosine deaminase: MIN45_P1002.
(6) S-Methyl-5-thio-D-ribose 1-phosphate <=> S-Methyl-5-thio-D-ribulose 1-phosphate (R04420, EC 5.3.1.23). Catalysed by methylthioribose-1-phosphate isomerase: MIN45_P0750.
(7) S-Methyl-5-thio-D-ribulose 1-phosphate => 2,3-Diketo-5-methylthiopentyl-1-phosphate. S-Methyl-5-thio-D-ribulose 1-phosphate <=> 2,3-Diketo-5-methylthiopentyl-1-phosphate + H2O (R07392, EC 4.2.1.109). Catalysed by methylthioribulose-1-phosphate dehydratase: MIN45_P1650.
(8) 2,3-Diketo-5-methylthiopentyl-1-phosphate => 2-Hydroxy-3-keto-5-methylthiopentenyl-1-phosphate. Reaction R07393.
(9) 2-Hydroxy-3-keto-5-methylthiopentenyl-1-phosphate => 1,2-Dihydroxy-5-(methylthio)pent-1-en-3-one. Reaction R07394.
* Alternative to steps 8-9: 2,3-Diketo-5-methylthiopentyl-1-phosphate => 1,2-Dihydroxy-5-(methylthio)pent-1-en-3-one. 2,3-Diketo-5-methylthiopentyl-1-phosphate + H2O <=> 1,2-Dihydroxy-5-(methylthio)pent-1-en-3-one + Orthophosphate (R07395, EC 3.1.3.77). Catalysed by enolase-phosphatase E1: MIN45_P1652.
(10) 1,2-Dihydroxy-5-(methylthio)pent-1-en-3-one => 4-Methylthio-2-oxobutanoic acid. 1,2-Dihydroxy-5-(methylthio)pent-1-en-3-one + Oxygen <=> 4-Methylthio-2-oxobutanoic acid + Formate (R07364, EC 1.13.11.54). Catalysed by 1,2-dihydroxy-3-keto-5-methylthiopentene dioxygenase: MIN45_P1651.
(11) 4-Methylthio-2-oxobutanoic acid => L-Methionine. Reaction R07396 or R12507.

Methionine biosynthesis, aspartate => homoserine => methionine (module M00017, partly present):
(1) L-Aspartate => 4-Phospho-L-aspartate. ATP + L-Aspartate <=> ADP + 4-Phospho-L-aspartate (R00480, EC 2.7.2.4). Catalysed by aspartate kinase: MIN45_P0580.
(2) 4-Phospho-L-aspartate => L-Aspartate 4-semialdehyde. L-Aspartate 4-semialdehyde + Orthophosphate + NADP+ <=> 4-Phospho-L-aspartate + NADPH + H+ (R02291, EC 1.2.1.11). Catalysed by aspartate-semialdehyde dehydrogenase: MIN45_P1565.
(3) L-Aspartate 4-semialdehyde <=> L-Homoserine. L-Homoserine + NAD+ <=> L-Aspartate 4-semialdehyde + NADH + H+ (R01773, EC 1.1.1.3). Catalysed by homoserine dehydrogenase: MIN45_P1383. Alternatively: L-Homoserine + NADP+ <=> L-Aspartate 4-semialdehyde + NADPH + H+ (R01775, EC 1.1.1.3). Catalysed by homoserine dehydrogenase: MIN45_P1383.
(4) L-Homoserine <=> O-Succinyl-L-homoserine. Succinyl-CoA + L-Homoserine <=> CoA + O-Succinyl-L-homoserine (R01777, EC 2.3.1.46). Catalysed by homoserine O-succinyltransferase/O-acetyltransferase: MIN45_P1125.
(5) O-Succinyl-L-homoserine => L-Cystathionine. Reaction R03260.
(6) From the product of step 3: L-Homoserine => O-Phospho-L-homoserine. Reaction R01771.
(7) O-Phospho-L-homoserine => L-Cystathionine. Reaction R13363.
(8) L-Cystathionine => L-Homocysteine. Reaction R01286.
(9) L-Homocysteine => L-Methionine. 5-Methyltetrahydrofolate + L-Homocysteine <=> Tetrahydrofolate + L-Methionine (R00946, EC 2.1.1.13). Catalysed by 5-methyltetrahydrofolate--homocysteine methyltransferase: MIN45_P0373. Alternatively: 5-Methyltetrahydropteroyltri-L-glutamate + L-Homocysteine <=> Tetrahydropteroyltri-L-glutamate + L-Methionine (R04405, EC 2.1.1.14). Catalysed by 5-methyltetrahydropteroyltriglutamate--homocysteine methyltransferase: MIN45_P1607.

Further reactions:
* S-Adenosyl-L-homocysteine => S-Ribosyl-L-homocysteine. S-Adenosyl-L-homocysteine + H2O <=> S-Ribosyl-L-homocysteine + Adenine (R00194, EC 3.2.2.9). Catalysed by adenosylhomocysteine nucleosidase: MIN45_P1531.
* S-Adenosyl-L-homocysteine => L-Homocysteine. S-Adenosyl-L-homocysteine + H2O <=> Adenosine + L-Homocysteine (R00192, EC 3.13.2.1). Catalysed by adenosylhomocysteinase: MIN45_P0770, MIN45_P1229.
* L-Serine <=> O-Acetyl-L-serine. L-Serine + Acetyl-CoA <=> O-Acetyl-L-serine + CoA (R00586, EC 2.3.1.30). Catalysed by serine O-acetyltransferase: MIN45_P1936.
* 5'-Methylthioadenosine => 5'-S-Methyl-5'-thioinosine. 5'-Methylthioadenosine + H2O <=> 5'-S-Methyl-5'-thioinosine + Ammonia (R09660, EC 3.5.4.31). Catalysed by 5-methylthioadenosine/S-adenosylhomocysteine deaminase: MIN45_P0751.
* 5'-S-Methyl-5'-thioinosine => S-Methyl-5-thio-D-ribose 1-phosphate. 5'-S-Methyl-5'-thioinosine + Orthophosphate <=> Hypoxanthine + S-Methyl-5-thio-D-ribose 1-phosphate (R09668, EC 2.4.2.44). Catalysed by 5'-methylthioinosine phosphorylase: MIN45_P0967.
* 1,2-Dihydroxy-5-(methylthio)pent-1-en-3-one => 3-(Methylthio)propanoate. 1,2-Dihydroxy-5-(methylthio)pent-1-en-3-one + Oxygen <=> 3-(Methylthio)propanoate + Formate + CO (R07363, EC 1.13.11.53). Catalysed by 1,2-dihydroxy-3-keto-5-methylthiopentene dioxygenase: MIN45_P1651.
* S-Inosyl-L-homocysteine => S-Adenosyl-L-homocysteine. S-Adenosyl-L-homocysteine + H2O <=> S-Inosyl-L-homocysteine + Ammonia (R00193, EC 3.5.4.28). Catalysed by 5-methylthioadenosine/S-adenosylhomocysteine deaminase: MIN45_P0751.
* L-Homoserine => O-Acetyl-L-homoserine. Acetyl-CoA + L-Homoserine <=> CoA + O-Acetyl-L-homoserine (R01776, EC 2.3.1.31). Catalysed by homoserine O-succinyltransferase/O-acetyltransferase: MIN45_P1125.
* 2-Oxobutanoate <=> (S)-2-Aminobutanoate. (S)-2-Aminobutanoate + 2-Oxoglutarate <=> 2-Oxobutanoate + L-Glutamate (R10991, EC 2.6.1.42). Catalysed by branched-chain amino acid aminotransferase: MIN45_P1922.
* (S)-2-Aminobutanoate => gamma-L-Glutamyl-L-2-aminobutyrate. ATP + L-Glutamate + (S)-2-Aminobutanoate <=> ADP + Orthophosphate + gamma-L-Glutamyl-L-2-aminobutyrate (R10993, EC 6.3.2.2). Catalysed by glutamate---cysteine ligase: MIN45_P1207.
* 3-Sulfino-L-alanine => 3-Sulfinylpyruvate. 3-Sulfino-L-alanine + 2-Oxoglutarate <=> 3-Sulfinylpyruvate + L-Glutamate (R02619, EC 2.6.1.1). Catalysed by aspartate aminotransferase: MIN45_P0636.
* L-Cysteine <=> Mercaptopyruvate. L-Cysteine + 2-Oxoglutarate <=> Mercaptopyruvate + Glutamate (R00896, EC 2.6.1.1). Catalysed by aspartate aminotransferase: MIN45_P0636.
* L-Cysteate <=> 3-Sulfopyruvate. L-Cysteate + 2-Oxoglutarate <=> 3-Sulfopyruvate + L-Glutamate (R02433, EC 2.6.1.1). Catalysed by aspartate aminotransferase: MIN45_P0636.
* O-Phospho-L-serine <=> 3-Phosphonooxypyruvate. O-Phospho-L-serine + 2-Oxoglutarate <=> 3-Phosphonooxypyruvate + L-Glutamate (R04173, EC 2.6.1.52). Catalysed by phosphoserine aminotransferase: MIN45_P1550.
* 3-Phosphonooxypyruvate <=> 3-Phospho-D-glycerate. 3-Phospho-D-glycerate + NAD+ <=> 3-Phosphonooxypyruvate + NADH + H+ (R01513, EC 1.1.1.95). Catalysed by D-3-phosphoglycerate dehydrogenase / 2-oxoglutarate reductase: MIN45_P1551.
* O-Acetyl-L-serine => S-Sulfo-L-cysteine. O-Acetyl-L-serine + Thiosulfate <=> S-Sulfo-L-cysteine + Acetate (R03132, EC 2.5.1.144). Catalysed by S-sulfo-L-cysteine synthase (O-acetyl-L-serine-dependent): MIN45_P1824.
* (2R)-3-Sulfolactate <=> 3-Sulfopyruvate. (2R)-3-Sulfolactate + NAD+ <=> 3-Sulfopyruvate + NADH + H+ (R07136, EC 1.1.1.37). Catalysed by malate dehydrogenase: MIN45_P0471.
